ecModel_batch_curated (Yeast-Species-GEMs, ec_Eremothecium_sinecaudum_GEM): Reactions with no subsystem (part 13 of 15)
Organism: Eremothecium sinecaudum
2982 reactions and 502 genes.

2580. 1-phosphatidyl-1D-myo-inositol 3,5-bisphosphate (1-18:0, 2-18:1) transport, vacuolar membrane-cytoplasm (reversible)
   1-phosphatidyl-1D-myo-inositol 3,5-bisphosphate (1-18:0, 2-18:1) [cytoplasm] -> 1-phosphatidyl-1D-myo-inositol 3,5-bisphosphate (1-18:0, 2-18:1) [vacuolar membrane]

2581. 1-phosphatidyl-1D-myo-inositol 3,5-bisphosphate (1-18:0, 2-18:1) transport, vacuolar membrane-cell envelope
   1-phosphatidyl-1D-myo-inositol 3,5-bisphosphate (1-18:0, 2-18:1) [vacuolar membrane] -> 1-phosphatidyl-1D-myo-inositol 3,5-bisphosphate (1-18:0, 2-18:1) [cell envelope]

2582. 1-phosphatidyl-1D-myo-inositol 3,5-bisphosphate (1-18:0, 2-18:1) transport, vacuolar membrane-cell envelope (reversible)
   1-phosphatidyl-1D-myo-inositol 3,5-bisphosphate (1-18:0, 2-18:1) [cell envelope] -> 1-phosphatidyl-1D-myo-inositol 3,5-bisphosphate (1-18:0, 2-18:1) [vacuolar membrane]

2583. 1-phosphatidyl-1D-myo-inositol 3,5-bisphosphate (1-18:1, 2-18:1) transport, vacuolar membrane-cytoplasm
   1-phosphatidyl-1D-myo-inositol 3,5-bisphosphate (1-18:1, 2-18:1) [vacuolar membrane] -> 1-phosphatidyl-1D-myo-inositol 3,5-bisphosphate (1-18:1, 2-18:1) [cytoplasm]

2584. 1-phosphatidyl-1D-myo-inositol 3,5-bisphosphate (1-18:1, 2-18:1) transport, vacuolar membrane-cytoplasm (reversible)
   1-phosphatidyl-1D-myo-inositol 3,5-bisphosphate (1-18:1, 2-18:1) [cytoplasm] -> 1-phosphatidyl-1D-myo-inositol 3,5-bisphosphate (1-18:1, 2-18:1) [vacuolar membrane]

2585. 1-phosphatidyl-1D-myo-inositol 3,5-bisphosphate (1-18:1, 2-18:1) transport, vacuolar membrane-cell envelope
   1-phosphatidyl-1D-myo-inositol 3,5-bisphosphate (1-18:1, 2-18:1) [vacuolar membrane] -> 1-phosphatidyl-1D-myo-inositol 3,5-bisphosphate (1-18:1, 2-18:1) [cell envelope]

2586. 1-phosphatidyl-1D-myo-inositol 3,5-bisphosphate (1-18:1, 2-18:1) transport, vacuolar membrane-cell envelope (reversible)
   1-phosphatidyl-1D-myo-inositol 3,5-bisphosphate (1-18:1, 2-18:1) [cell envelope] -> 1-phosphatidyl-1D-myo-inositol 3,5-bisphosphate (1-18:1, 2-18:1) [vacuolar membrane]

2587. TAG (1-16:0, 2-16:1, 3-16:0) transport, ER membrane-lipid particle
   triglyceride (1-16:0, 2-16:1, 3-16:0) [endoplasmic reticulum membrane] -> triglyceride (1-16:0, 2-16:1, 3-16:0) [lipid particle]

2588. TAG (1-16:0, 2-16:1, 3-16:0) transport, ER membrane-lipid particle (reversible)
   triglyceride (1-16:0, 2-16:1, 3-16:0) [lipid particle] -> triglyceride (1-16:0, 2-16:1, 3-16:0) [endoplasmic reticulum membrane]

2589. TAG (1-16:0, 2-16:1, 3-16:1) transport, ER membrane-lipid particle
   triglyceride (1-16:0, 2-16:1, 3-16:1) [endoplasmic reticulum membrane] -> triglyceride (1-16:0, 2-16:1, 3-16:1) [lipid particle]

2590. TAG (1-16:0, 2-16:1, 3-16:1) transport, ER membrane-lipid particle (reversible)
   triglyceride (1-16:0, 2-16:1, 3-16:1) [lipid particle] -> triglyceride (1-16:0, 2-16:1, 3-16:1) [endoplasmic reticulum membrane]

2591. TAG (1-16:0, 2-16:1, 3-18:0) transport, ER membrane-lipid particle
   triglyceride (1-16:0, 2-16:1, 3-18:0) [endoplasmic reticulum membrane] -> triglyceride (1-16:0, 2-16:1, 3-18:0) [lipid particle]

2592. TAG (1-16:0, 2-16:1, 3-18:0) transport, ER membrane-lipid particle (reversible)
   triglyceride (1-16:0, 2-16:1, 3-18:0) [lipid particle] -> triglyceride (1-16:0, 2-16:1, 3-18:0) [endoplasmic reticulum membrane]

2593. TAG (1-16:0, 2-16:1, 3-18:1) transport, ER membrane-lipid particle
   triglyceride (1-16:0, 2-16:1, 3-18:1) [endoplasmic reticulum membrane] -> triglyceride (1-16:0, 2-16:1, 3-18:1) [lipid particle]

2594. TAG (1-16:0, 2-16:1, 3-18:1) transport, ER membrane-lipid particle (reversible)
   triglyceride (1-16:0, 2-16:1, 3-18:1) [lipid particle] -> triglyceride (1-16:0, 2-16:1, 3-18:1) [endoplasmic reticulum membrane]

2595. TAG (1-16:1, 2-16:1, 3-16:0) transport, ER membrane-lipid particle
   triglyceride (1-16:1, 2-16:1, 3-16:0) [endoplasmic reticulum membrane] -> triglyceride (1-16:1, 2-16:1, 3-16:0) [lipid particle]

2596. TAG (1-16:1, 2-16:1, 3-16:0) transport, ER membrane-lipid particle (reversible)
   triglyceride (1-16:1, 2-16:1, 3-16:0) [lipid particle] -> triglyceride (1-16:1, 2-16:1, 3-16:0) [endoplasmic reticulum membrane]

2597. TAG (1-16:1, 2-16:1, 3-16:1) transport, ER membrane-lipid particle
   triglyceride (1-16:1, 2-16:1, 3-16:1) [endoplasmic reticulum membrane] -> triglyceride (1-16:1, 2-16:1, 3-16:1) [lipid particle]

2598. TAG (1-16:1, 2-16:1, 3-16:1) transport, ER membrane-lipid particle (reversible)
   triglyceride (1-16:1, 2-16:1, 3-16:1) [lipid particle] -> triglyceride (1-16:1, 2-16:1, 3-16:1) [endoplasmic reticulum membrane]

2599. TAG (1-16:1, 2-16:1, 3-18:0) transport, ER membrane-lipid particle
   triglyceride (1-16:1, 2-16:1, 3-18:0) [endoplasmic reticulum membrane] -> triglyceride (1-16:1, 2-16:1, 3-18:0) [lipid particle]

2600. TAG (1-16:1, 2-16:1, 3-18:0) transport, ER membrane-lipid particle (reversible)
   triglyceride (1-16:1, 2-16:1, 3-18:0) [lipid particle] -> triglyceride (1-16:1, 2-16:1, 3-18:0) [endoplasmic reticulum membrane]

2601. TAG (1-16:1, 2-16:1, 3-18:1) transport, ER membrane-lipid particle
   triglyceride (1-16:1, 2-16:1, 3-18:1) [endoplasmic reticulum membrane] -> triglyceride (1-16:1, 2-16:1, 3-18:1) [lipid particle]

2602. TAG (1-16:1, 2-16:1, 3-18:1) transport, ER membrane-lipid particle (reversible)
   triglyceride (1-16:1, 2-16:1, 3-18:1) [lipid particle] -> triglyceride (1-16:1, 2-16:1, 3-18:1) [endoplasmic reticulum membrane]

2603. TAG (1-18:0, 2-16:1, 3-16:0) transport, ER membrane-lipid particle
   triglyceride (1-18:0, 2-16:1, 3-16:0) [endoplasmic reticulum membrane] -> triglyceride (1-18:0, 2-16:1, 3-16:0) [lipid particle]

2604. TAG (1-18:0, 2-16:1, 3-16:0) transport, ER membrane-lipid particle (reversible)
   triglyceride (1-18:0, 2-16:1, 3-16:0) [lipid particle] -> triglyceride (1-18:0, 2-16:1, 3-16:0) [endoplasmic reticulum membrane]

2605. TAG (1-18:0, 2-16:1, 3-16:1) transport, ER membrane-lipid particle
   triglyceride (1-18:0, 2-16:1, 3-16:1) [endoplasmic reticulum membrane] -> triglyceride (1-18:0, 2-16:1, 3-16:1) [lipid particle]

2606. TAG (1-18:0, 2-16:1, 3-16:1) transport, ER membrane-lipid particle (reversible)
   triglyceride (1-18:0, 2-16:1, 3-16:1) [lipid particle] -> triglyceride (1-18:0, 2-16:1, 3-16:1) [endoplasmic reticulum membrane]

2607. TAG (1-18:0, 2-16:1, 3-18:0) transport, ER membrane-lipid particle
   triglyceride (1-18:0, 2-16:1, 3-18:0) [endoplasmic reticulum membrane] -> triglyceride (1-18:0, 2-16:1, 3-18:0) [lipid particle]

2608. TAG (1-18:0, 2-16:1, 3-18:0) transport, ER membrane-lipid particle (reversible)
   triglyceride (1-18:0, 2-16:1, 3-18:0) [lipid particle] -> triglyceride (1-18:0, 2-16:1, 3-18:0) [endoplasmic reticulum membrane]

2609. TAG (1-18:0, 2-16:1, 3-18:1) transport, ER membrane-lipid particle
   triglyceride (1-18:0, 2-16:1, 3-18:1) [endoplasmic reticulum membrane] -> triglyceride (1-18:0, 2-16:1, 3-18:1) [lipid particle]

2610. TAG (1-18:0, 2-16:1, 3-18:1) transport, ER membrane-lipid particle (reversible)
   triglyceride (1-18:0, 2-16:1, 3-18:1) [lipid particle] -> triglyceride (1-18:0, 2-16:1, 3-18:1) [endoplasmic reticulum membrane]

2611. TAG (1-18:1, 2-16:1, 3-16:0) transport, ER membrane-lipid particle
   triglyceride (1-18:1, 2-16:1, 3-16:0) [endoplasmic reticulum membrane] -> triglyceride (1-18:1, 2-16:1, 3-16:0) [lipid particle]

2612. TAG (1-18:1, 2-16:1, 3-16:0) transport, ER membrane-lipid particle (reversible)
   triglyceride (1-18:1, 2-16:1, 3-16:0) [lipid particle] -> triglyceride (1-18:1, 2-16:1, 3-16:0) [endoplasmic reticulum membrane]

2613. TAG (1-18:1, 2-16:1, 3-16:1) transport, ER membrane-lipid particle
   triglyceride (1-18:1, 2-16:1, 3-16:1) [endoplasmic reticulum membrane] -> triglyceride (1-18:1, 2-16:1, 3-16:1) [lipid particle]

2614. TAG (1-18:1, 2-16:1, 3-16:1) transport, ER membrane-lipid particle (reversible)
   triglyceride (1-18:1, 2-16:1, 3-16:1) [lipid particle] -> triglyceride (1-18:1, 2-16:1, 3-16:1) [endoplasmic reticulum membrane]

2615. TAG (1-18:1, 2-16:1, 3-18:0) transport, ER membrane-lipid particle
   triglyceride (1-18:1, 2-16:1, 3-18:0) [endoplasmic reticulum membrane] -> triglyceride (1-18:1, 2-16:1, 3-18:0) [lipid particle]

2616. TAG (1-18:1, 2-16:1, 3-18:0) transport, ER membrane-lipid particle (reversible)
   triglyceride (1-18:1, 2-16:1, 3-18:0) [lipid particle] -> triglyceride (1-18:1, 2-16:1, 3-18:0) [endoplasmic reticulum membrane]

2617. TAG (1-18:1, 2-16:1, 3-18:1) transport, ER membrane-lipid particle
   triglyceride (1-18:1, 2-16:1, 3-18:1) [endoplasmic reticulum membrane] -> triglyceride (1-18:1, 2-16:1, 3-18:1) [lipid particle]

2618. TAG (1-18:1, 2-16:1, 3-18:1) transport, ER membrane-lipid particle (reversible)
   triglyceride (1-18:1, 2-16:1, 3-18:1) [lipid particle] -> triglyceride (1-18:1, 2-16:1, 3-18:1) [endoplasmic reticulum membrane]

2619. TAG (1-16:0, 2-18:1, 3-16:0) transport, ER membrane-lipid particle
   triglyceride (1-16:0, 2-18:1, 3-16:0) [endoplasmic reticulum membrane] -> triglyceride (1-16:0, 2-18:1, 3-16:0) [lipid particle]

2620. TAG (1-16:0, 2-18:1, 3-16:0) transport, ER membrane-lipid particle (reversible)
   triglyceride (1-16:0, 2-18:1, 3-16:0) [lipid particle] -> triglyceride (1-16:0, 2-18:1, 3-16:0) [endoplasmic reticulum membrane]

2621. TAG (1-16:0, 2-18:1, 3-16:1) transport, ER membrane-lipid particle
   triglyceride (1-16:0, 2-18:1, 3-16:1) [endoplasmic reticulum membrane] -> triglyceride (1-16:0, 2-18:1, 3-16:1) [lipid particle]

2622. TAG (1-16:0, 2-18:1, 3-16:1) transport, ER membrane-lipid particle (reversible)
   triglyceride (1-16:0, 2-18:1, 3-16:1) [lipid particle] -> triglyceride (1-16:0, 2-18:1, 3-16:1) [endoplasmic reticulum membrane]

2623. TAG (1-16:0, 2-18:1, 3-18:0) transport, ER membrane-lipid particle
   triglyceride (1-16:0, 2-18:1, 3-18:0) [endoplasmic reticulum membrane] -> triglyceride (1-16:0, 2-18:1, 3-18:0) [lipid particle]

2624. TAG (1-16:0, 2-18:1, 3-18:0) transport, ER membrane-lipid particle (reversible)
   triglyceride (1-16:0, 2-18:1, 3-18:0) [lipid particle] -> triglyceride (1-16:0, 2-18:1, 3-18:0) [endoplasmic reticulum membrane]

2625. TAG (1-16:0, 2-18:1, 3-18:1) transport, ER membrane-lipid particle
   triglyceride (1-16:0, 2-18:1, 3-18:1) [endoplasmic reticulum membrane] -> triglyceride (1-16:0, 2-18:1, 3-18:1) [lipid particle]

2626. TAG (1-16:0, 2-18:1, 3-18:1) transport, ER membrane-lipid particle (reversible)
   triglyceride (1-16:0, 2-18:1, 3-18:1) [lipid particle] -> triglyceride (1-16:0, 2-18:1, 3-18:1) [endoplasmic reticulum membrane]

2627. TAG (1-16:1, 2-18:1, 3-16:0) transport, ER membrane-lipid particle
   triglyceride (1-16:1, 2-18:1, 3-16:0) [endoplasmic reticulum membrane] -> triglyceride (1-16:1, 2-18:1, 3-16:0) [lipid particle]

2628. TAG (1-16:1, 2-18:1, 3-16:0) transport, ER membrane-lipid particle (reversible)
   triglyceride (1-16:1, 2-18:1, 3-16:0) [lipid particle] -> triglyceride (1-16:1, 2-18:1, 3-16:0) [endoplasmic reticulum membrane]

2629. TAG (1-16:1, 2-18:1, 3-16:1) transport, ER membrane-lipid particle
   triglyceride (1-16:1, 2-18:1, 3-16:1) [endoplasmic reticulum membrane] -> triglyceride (1-16:1, 2-18:1, 3-16:1) [lipid particle]

2630. TAG (1-16:1, 2-18:1, 3-16:1) transport, ER membrane-lipid particle (reversible)
   triglyceride (1-16:1, 2-18:1, 3-16:1) [lipid particle] -> triglyceride (1-16:1, 2-18:1, 3-16:1) [endoplasmic reticulum membrane]

2631. TAG (1-16:1, 2-18:1, 3-18:0) transport, ER membrane-lipid particle
   triglyceride (1-16:1, 2-18:1, 3-18:0) [endoplasmic reticulum membrane] -> triglyceride (1-16:1, 2-18:1, 3-18:0) [lipid particle]

2632. TAG (1-16:1, 2-18:1, 3-18:0) transport, ER membrane-lipid particle (reversible)
   triglyceride (1-16:1, 2-18:1, 3-18:0) [lipid particle] -> triglyceride (1-16:1, 2-18:1, 3-18:0) [endoplasmic reticulum membrane]

2633. TAG (1-16:1, 2-18:1, 3-18:1) transport, ER membrane-lipid particle
   triglyceride (1-16:1, 2-18:1, 3-18:1) [endoplasmic reticulum membrane] -> triglyceride (1-16:1, 2-18:1, 3-18:1) [lipid particle]

2634. TAG (1-16:1, 2-18:1, 3-18:1) transport, ER membrane-lipid particle (reversible)
   triglyceride (1-16:1, 2-18:1, 3-18:1) [lipid particle] -> triglyceride (1-16:1, 2-18:1, 3-18:1) [endoplasmic reticulum membrane]

2635. TAG (1-18:0, 2-18:1, 3-16:0) transport, ER membrane-lipid particle
   triglyceride (1-18:0, 2-18:1, 3-16:0) [endoplasmic reticulum membrane] -> triglyceride (1-18:0, 2-18:1, 3-16:0) [lipid particle]

2636. TAG (1-18:0, 2-18:1, 3-16:0) transport, ER membrane-lipid particle (reversible)
   triglyceride (1-18:0, 2-18:1, 3-16:0) [lipid particle] -> triglyceride (1-18:0, 2-18:1, 3-16:0) [endoplasmic reticulum membrane]

2637. TAG (1-18:0, 2-18:1, 3-16:1) transport, ER membrane-lipid particle
   triglyceride (1-18:0, 2-18:1, 3-16:1) [endoplasmic reticulum membrane] -> triglyceride (1-18:0, 2-18:1, 3-16:1) [lipid particle]

2638. TAG (1-18:0, 2-18:1, 3-16:1) transport, ER membrane-lipid particle (reversible)
   triglyceride (1-18:0, 2-18:1, 3-16:1) [lipid particle] -> triglyceride (1-18:0, 2-18:1, 3-16:1) [endoplasmic reticulum membrane]

2639. TAG (1-18:0, 2-18:1, 3-18:0) transport, ER membrane-lipid particle
   triglyceride (1-18:0, 2-18:1, 3-18:0) [endoplasmic reticulum membrane] -> triglyceride (1-18:0, 2-18:1, 3-18:0) [lipid particle]

2640. TAG (1-18:0, 2-18:1, 3-18:0) transport, ER membrane-lipid particle (reversible)
   triglyceride (1-18:0, 2-18:1, 3-18:0) [lipid particle] -> triglyceride (1-18:0, 2-18:1, 3-18:0) [endoplasmic reticulum membrane]

2641. TAG (1-18:0, 2-18:1, 3-18:1) transport, ER membrane-lipid particle
   triglyceride (1-18:0, 2-18:1, 3-18:1) [endoplasmic reticulum membrane] -> triglyceride (1-18:0, 2-18:1, 3-18:1) [lipid particle]

2642. TAG (1-18:0, 2-18:1, 3-18:1) transport, ER membrane-lipid particle (reversible)
   triglyceride (1-18:0, 2-18:1, 3-18:1) [lipid particle] -> triglyceride (1-18:0, 2-18:1, 3-18:1) [endoplasmic reticulum membrane]

2643. TAG (1-18:1, 2-18:1, 3-16:0) transport, ER membrane-lipid particle
   triglyceride (1-18:1, 2-18:1, 3-16:0) [endoplasmic reticulum membrane] -> triglyceride (1-18:1, 2-18:1, 3-16:0) [lipid particle]

2644. TAG (1-18:1, 2-18:1, 3-16:0) transport, ER membrane-lipid particle (reversible)
   triglyceride (1-18:1, 2-18:1, 3-16:0) [lipid particle] -> triglyceride (1-18:1, 2-18:1, 3-16:0) [endoplasmic reticulum membrane]

2645. TAG (1-18:1, 2-18:1, 3-16:1) transport, ER membrane-lipid particle
   triglyceride (1-18:1, 2-18:1, 3-16:1) [endoplasmic reticulum membrane] -> triglyceride (1-18:1, 2-18:1, 3-16:1) [lipid particle]

2646. TAG (1-18:1, 2-18:1, 3-16:1) transport, ER membrane-lipid particle (reversible)
   triglyceride (1-18:1, 2-18:1, 3-16:1) [lipid particle] -> triglyceride (1-18:1, 2-18:1, 3-16:1) [endoplasmic reticulum membrane]

2647. TAG (1-18:1, 2-18:1, 3-18:0) transport, ER membrane-lipid particle
   triglyceride (1-18:1, 2-18:1, 3-18:0) [endoplasmic reticulum membrane] -> triglyceride (1-18:1, 2-18:1, 3-18:0) [lipid particle]

2648. TAG (1-18:1, 2-18:1, 3-18:0) transport, ER membrane-lipid particle (reversible)
   triglyceride (1-18:1, 2-18:1, 3-18:0) [lipid particle] -> triglyceride (1-18:1, 2-18:1, 3-18:0) [endoplasmic reticulum membrane]

2649. TAG (1-18:1, 2-18:1, 3-18:1) transport, ER membrane-lipid particle
   triglyceride (1-18:1, 2-18:1, 3-18:1) [endoplasmic reticulum membrane] -> triglyceride (1-18:1, 2-18:1, 3-18:1) [lipid particle]

2650. TAG (1-18:1, 2-18:1, 3-18:1) transport, ER membrane-lipid particle (reversible)
   triglyceride (1-18:1, 2-18:1, 3-18:1) [lipid particle] -> triglyceride (1-18:1, 2-18:1, 3-18:1) [endoplasmic reticulum membrane]

2651. ergosteryl palmitoleate transport, ER membrane-lipid particle
   ergosteryl palmitoleate [endoplasmic reticulum membrane] -> ergosteryl palmitoleate [lipid particle]

2652. ergosteryl palmitoleate transport, ER membrane-lipid particle (reversible)
   ergosteryl palmitoleate [lipid particle] -> ergosteryl palmitoleate [endoplasmic reticulum membrane]

2653. ergosteryl oleate transport, ER membrane-lipid particle
   ergosteryl oleate [endoplasmic reticulum membrane] -> ergosteryl oleate [lipid particle]

2654. ergosteryl oleate transport, ER membrane-lipid particle (reversible)
   ergosteryl oleate [lipid particle] -> ergosteryl oleate [endoplasmic reticulum membrane]

2655. episteryl palmitoleate transport, ER membrane-lipid particle
   episteryl palmitoleate [endoplasmic reticulum membrane] -> episteryl palmitoleate [lipid particle]

2656. episteryl palmitoleate transport, ER membrane-lipid particle (reversible)
   episteryl palmitoleate [lipid particle] -> episteryl palmitoleate [endoplasmic reticulum membrane]

2657. episteryl oleate transport, ER membrane-lipid particle
   episteryl oleate [endoplasmic reticulum membrane] -> episteryl oleate [lipid particle]

2658. episteryl oleate transport, ER membrane-lipid particle (reversible)
   episteryl oleate [lipid particle] -> episteryl oleate [endoplasmic reticulum membrane]

2659. fecosteryl palmitoleate transport, ER membrane-lipid particle
   fecosteryl palmitoleate [endoplasmic reticulum membrane] -> fecosteryl palmitoleate [lipid particle]

2660. fecosteryl palmitoleate transport, ER membrane-lipid particle (reversible)
   fecosteryl palmitoleate [lipid particle] -> fecosteryl palmitoleate [endoplasmic reticulum membrane]

2661. fecosteryl oleate transport, ER membrane-lipid particle
   fecosteryl oleate [endoplasmic reticulum membrane] -> fecosteryl oleate [lipid particle]

2662. fecosteryl oleate transport, ER membrane-lipid particle (reversible)
   fecosteryl oleate [lipid particle] -> fecosteryl oleate [endoplasmic reticulum membrane]

2663. lanosteryl palmitoleate transport, ER membrane-lipid particle
   lanosteryl palmitoleate [endoplasmic reticulum membrane] -> lanosteryl palmitoleate [lipid particle]

2664. lanosteryl palmitoleate transport, ER membrane-lipid particle (reversible)
   lanosteryl palmitoleate [lipid particle] -> lanosteryl palmitoleate [endoplasmic reticulum membrane]

2665. lanosteryl oleate transport, ER membrane-lipid particle
   lanosteryl oleate [endoplasmic reticulum membrane] -> lanosteryl oleate [lipid particle]

2666. lanosteryl oleate transport, ER membrane-lipid particle (reversible)
   lanosteryl oleate [lipid particle] -> lanosteryl oleate [endoplasmic reticulum membrane]

2667. zymosteryl palmitoleate transport, ER membrane-lipid particle
   zymosteryl palmitoleate [endoplasmic reticulum membrane] -> zymosteryl palmitoleate [lipid particle]

2668. zymosteryl palmitoleate transport, ER membrane-lipid particle (reversible)
   zymosteryl palmitoleate [lipid particle] -> zymosteryl palmitoleate [endoplasmic reticulum membrane]

2669. zymosteryl palmitoleate transport, ER membrane-cell envelope
   zymosteryl palmitoleate [endoplasmic reticulum membrane] -> zymosteryl palmitoleate [cell envelope]

2670. zymosteryl palmitoleate transport, ER membrane-cell envelope (reversible)
   zymosteryl palmitoleate [cell envelope] -> zymosteryl palmitoleate [endoplasmic reticulum membrane]

2671. zymosteryl oleate transport, ER membrane-lipid particle
   zymosteryl oleate [endoplasmic reticulum membrane] -> zymosteryl oleate [lipid particle]

2672. zymosteryl oleate transport, ER membrane-lipid particle (reversible)
   zymosteryl oleate [lipid particle] -> zymosteryl oleate [endoplasmic reticulum membrane]

2673. zymosteryl oleate transport, ER membrane-cell envelope
   zymosteryl oleate [endoplasmic reticulum membrane] -> zymosteryl oleate [cell envelope]

2674. zymosteryl oleate transport, ER membrane-cell envelope (reversible)
   zymosteryl oleate [cell envelope] -> zymosteryl oleate [endoplasmic reticulum membrane]

2675. phosphatidylethanolamine (1-16:0, 2-16:1) transport, ER membrane-lipid particle
   phosphatidylethanolamine (1-16:0, 2-16:1) [endoplasmic reticulum membrane] -> phosphatidylethanolamine (1-16:0, 2-16:1) [lipid particle]

2676. phosphatidylethanolamine (1-16:0, 2-16:1) transport, ER membrane-lipid particle (reversible)
   phosphatidylethanolamine (1-16:0, 2-16:1) [lipid particle] -> phosphatidylethanolamine (1-16:0, 2-16:1) [endoplasmic reticulum membrane]

2677. phosphatidylethanolamine (1-16:0, 2-16:1) transport, ER membrane-cell envelope
   phosphatidylethanolamine (1-16:0, 2-16:1) [endoplasmic reticulum membrane] -> phosphatidylethanolamine (1-16:0, 2-16:1) [cell envelope]
   Genes: DRS2 [YAL026C]

2678. phosphatidylethanolamine (1-16:0, 2-16:1) transport, ER membrane-cell envelope (reversible)
   phosphatidylethanolamine (1-16:0, 2-16:1) [cell envelope] -> phosphatidylethanolamine (1-16:0, 2-16:1) [endoplasmic reticulum membrane]
   Genes: DRS2 [YAL026C]

2679. phosphatidylethanolamine (1-16:0, 2-16:1) transport, mitochondrial membrane-ER membrane (reversible)
   phosphatidylethanolamine (1-16:0, 2-16:1) [endoplasmic reticulum membrane] -> phosphatidylethanolamine (1-16:0, 2-16:1) [mitochondrial membrane]

2680. phosphatidylethanolamine (1-16:0, 2-16:1) transport, mitochondrial membrane-ER membrane
   phosphatidylethanolamine (1-16:0, 2-16:1) [mitochondrial membrane] -> phosphatidylethanolamine (1-16:0, 2-16:1) [endoplasmic reticulum membrane]

2681. phosphatidylethanolamine (1-16:0, 2-16:1) transport, Golgi membrane-ER membrane (reversible)
   phosphatidylethanolamine (1-16:0, 2-16:1) [endoplasmic reticulum membrane] -> phosphatidylethanolamine (1-16:0, 2-16:1) [Golgi membrane]
   Genes: DRS2 [YAL026C]

2682. phosphatidylethanolamine (1-16:0, 2-16:1) transport, Golgi membrane-ER membrane
   phosphatidylethanolamine (1-16:0, 2-16:1) [Golgi membrane] -> phosphatidylethanolamine (1-16:0, 2-16:1) [endoplasmic reticulum membrane]
   Genes: DRS2 [YAL026C]

2683. phosphatidylethanolamine (1-16:0, 2-16:1) transport, vacuolar membrane-ER membrane (reversible)
   phosphatidylethanolamine (1-16:0, 2-16:1) [endoplasmic reticulum membrane] -> phosphatidylethanolamine (1-16:0, 2-16:1) [vacuolar membrane]

2684. phosphatidylethanolamine (1-16:0, 2-16:1) transport, vacuolar membrane-ER membrane
   phosphatidylethanolamine (1-16:0, 2-16:1) [vacuolar membrane] -> phosphatidylethanolamine (1-16:0, 2-16:1) [endoplasmic reticulum membrane]

2685. phosphatidylethanolamine (1-16:1, 2-16:1) transport, ER membrane-lipid particle
   phosphatidylethanolamine (1-16:1, 2-16:1) [endoplasmic reticulum membrane] -> phosphatidylethanolamine (1-16:1, 2-16:1) [lipid particle]

2686. phosphatidylethanolamine (1-16:1, 2-16:1) transport, ER membrane-lipid particle (reversible)
   phosphatidylethanolamine (1-16:1, 2-16:1) [lipid particle] -> phosphatidylethanolamine (1-16:1, 2-16:1) [endoplasmic reticulum membrane]

2687. phosphatidylethanolamine (1-16:1, 2-16:1) transport, ER membrane-cell envelope
   phosphatidylethanolamine (1-16:1, 2-16:1) [endoplasmic reticulum membrane] -> phosphatidylethanolamine (1-16:1, 2-16:1) [cell envelope]
   Genes: DRS2 [YAL026C]

2688. phosphatidylethanolamine (1-16:1, 2-16:1) transport, ER membrane-cell envelope (reversible)
   phosphatidylethanolamine (1-16:1, 2-16:1) [cell envelope] -> phosphatidylethanolamine (1-16:1, 2-16:1) [endoplasmic reticulum membrane]
   Genes: DRS2 [YAL026C]

2689. phosphatidylethanolamine (1-16:1, 2-16:1) transport, mitochondrial membrane-ER membrane (reversible)
   phosphatidylethanolamine (1-16:1, 2-16:1) [endoplasmic reticulum membrane] -> phosphatidylethanolamine (1-16:1, 2-16:1) [mitochondrial membrane]

2690. phosphatidylethanolamine (1-16:1, 2-16:1) transport, mitochondrial membrane-ER membrane
   phosphatidylethanolamine (1-16:1, 2-16:1) [mitochondrial membrane] -> phosphatidylethanolamine (1-16:1, 2-16:1) [endoplasmic reticulum membrane]

2691. phosphatidylethanolamine (1-16:1, 2-16:1) transport, Golgi membrane-ER membrane (reversible)
   phosphatidylethanolamine (1-16:1, 2-16:1) [endoplasmic reticulum membrane] -> phosphatidylethanolamine (1-16:1, 2-16:1) [Golgi membrane]
   Genes: DRS2 [YAL026C]

2692. phosphatidylethanolamine (1-16:1, 2-16:1) transport, Golgi membrane-ER membrane
   phosphatidylethanolamine (1-16:1, 2-16:1) [Golgi membrane] -> phosphatidylethanolamine (1-16:1, 2-16:1) [endoplasmic reticulum membrane]
   Genes: DRS2 [YAL026C]

2693. phosphatidylethanolamine (1-16:1, 2-16:1) transport, vacuolar membrane-ER membrane (reversible)
   phosphatidylethanolamine (1-16:1, 2-16:1) [endoplasmic reticulum membrane] -> phosphatidylethanolamine (1-16:1, 2-16:1) [vacuolar membrane]

2694. phosphatidylethanolamine (1-16:1, 2-16:1) transport, vacuolar membrane-ER membrane
   phosphatidylethanolamine (1-16:1, 2-16:1) [vacuolar membrane] -> phosphatidylethanolamine (1-16:1, 2-16:1) [endoplasmic reticulum membrane]

2695. phosphatidylethanolamine (1-18:0, 2-16:1) transport, ER membrane-lipid particle
   phosphatidylethanolamine (1-18:0, 2-16:1) [endoplasmic reticulum membrane] -> phosphatidylethanolamine (1-18:0, 2-16:1) [lipid particle]

2696. phosphatidylethanolamine (1-18:0, 2-16:1) transport, ER membrane-lipid particle (reversible)
   phosphatidylethanolamine (1-18:0, 2-16:1) [lipid particle] -> phosphatidylethanolamine (1-18:0, 2-16:1) [endoplasmic reticulum membrane]

2697. phosphatidylethanolamine (1-18:0, 2-16:1) transport, ER membrane-cell envelope
   phosphatidylethanolamine (1-18:0, 2-16:1) [endoplasmic reticulum membrane] -> phosphatidylethanolamine (1-18:0, 2-16:1) [cell envelope]
   Genes: DRS2 [YAL026C]

2698. phosphatidylethanolamine (1-18:0, 2-16:1) transport, ER membrane-cell envelope (reversible)
   phosphatidylethanolamine (1-18:0, 2-16:1) [cell envelope] -> phosphatidylethanolamine (1-18:0, 2-16:1) [endoplasmic reticulum membrane]
   Genes: DRS2 [YAL026C]

2699. phosphatidylethanolamine (1-18:0, 2-16:1) transport, mitochondrial membrane-ER membrane (reversible)
   phosphatidylethanolamine (1-18:0, 2-16:1) [endoplasmic reticulum membrane] -> phosphatidylethanolamine (1-18:0, 2-16:1) [mitochondrial membrane]

2700. phosphatidylethanolamine (1-18:0, 2-16:1) transport, mitochondrial membrane-ER membrane
   phosphatidylethanolamine (1-18:0, 2-16:1) [mitochondrial membrane] -> phosphatidylethanolamine (1-18:0, 2-16:1) [endoplasmic reticulum membrane]

2701. phosphatidylethanolamine (1-18:0, 2-16:1) transport, Golgi membrane-ER membrane (reversible)
   phosphatidylethanolamine (1-18:0, 2-16:1) [endoplasmic reticulum membrane] -> phosphatidylethanolamine (1-18:0, 2-16:1) [Golgi membrane]
   Genes: DRS2 [YAL026C]

2702. phosphatidylethanolamine (1-18:0, 2-16:1) transport, Golgi membrane-ER membrane
   phosphatidylethanolamine (1-18:0, 2-16:1) [Golgi membrane] -> phosphatidylethanolamine (1-18:0, 2-16:1) [endoplasmic reticulum membrane]
   Genes: DRS2 [YAL026C]

2703. phosphatidylethanolamine (1-18:0, 2-16:1) transport, vacuolar membrane-ER membrane (reversible)
   phosphatidylethanolamine (1-18:0, 2-16:1) [endoplasmic reticulum membrane] -> phosphatidylethanolamine (1-18:0, 2-16:1) [vacuolar membrane]

2704. phosphatidylethanolamine (1-18:0, 2-16:1) transport, vacuolar membrane-ER membrane
   phosphatidylethanolamine (1-18:0, 2-16:1) [vacuolar membrane] -> phosphatidylethanolamine (1-18:0, 2-16:1) [endoplasmic reticulum membrane]

2705. phosphatidylethanolamine (1-18:1, 2-16:1) transport, ER membrane-lipid particle
   phosphatidylethanolamine (1-18:1, 2-16:1) [endoplasmic reticulum membrane] -> phosphatidylethanolamine (1-18:1, 2-16:1) [lipid particle]

2706. phosphatidylethanolamine (1-18:1, 2-16:1) transport, ER membrane-lipid particle (reversible)
   phosphatidylethanolamine (1-18:1, 2-16:1) [lipid particle] -> phosphatidylethanolamine (1-18:1, 2-16:1) [endoplasmic reticulum membrane]

2707. phosphatidylethanolamine (1-18:1, 2-16:1) transport, ER membrane-cell envelope
   phosphatidylethanolamine (1-18:1, 2-16:1) [endoplasmic reticulum membrane] -> phosphatidylethanolamine (1-18:1, 2-16:1) [cell envelope]
   Genes: DRS2 [YAL026C]

2708. phosphatidylethanolamine (1-18:1, 2-16:1) transport, ER membrane-cell envelope (reversible)
   phosphatidylethanolamine (1-18:1, 2-16:1) [cell envelope] -> phosphatidylethanolamine (1-18:1, 2-16:1) [endoplasmic reticulum membrane]
   Genes: DRS2 [YAL026C]

2709. phosphatidylethanolamine (1-18:1, 2-16:1) transport, mitochondrial membrane-ER membrane (reversible)
   phosphatidylethanolamine (1-18:1, 2-16:1) [endoplasmic reticulum membrane] -> phosphatidylethanolamine (1-18:1, 2-16:1) [mitochondrial membrane]

2710. phosphatidylethanolamine (1-18:1, 2-16:1) transport, mitochondrial membrane-ER membrane
   phosphatidylethanolamine (1-18:1, 2-16:1) [mitochondrial membrane] -> phosphatidylethanolamine (1-18:1, 2-16:1) [endoplasmic reticulum membrane]

2711. phosphatidylethanolamine (1-18:1, 2-16:1) transport, Golgi membrane-ER membrane (reversible)
   phosphatidylethanolamine (1-18:1, 2-16:1) [endoplasmic reticulum membrane] -> phosphatidylethanolamine (1-18:1, 2-16:1) [Golgi membrane]
   Genes: DRS2 [YAL026C]

2712. phosphatidylethanolamine (1-18:1, 2-16:1) transport, Golgi membrane-ER membrane
   phosphatidylethanolamine (1-18:1, 2-16:1) [Golgi membrane] -> phosphatidylethanolamine (1-18:1, 2-16:1) [endoplasmic reticulum membrane]
   Genes: DRS2 [YAL026C]

2713. phosphatidylethanolamine (1-18:1, 2-16:1) transport, vacuolar membrane-ER membrane (reversible)
   phosphatidylethanolamine (1-18:1, 2-16:1) [endoplasmic reticulum membrane] -> phosphatidylethanolamine (1-18:1, 2-16:1) [vacuolar membrane]

2714. phosphatidylethanolamine (1-18:1, 2-16:1) transport, vacuolar membrane-ER membrane
   phosphatidylethanolamine (1-18:1, 2-16:1) [vacuolar membrane] -> phosphatidylethanolamine (1-18:1, 2-16:1) [endoplasmic reticulum membrane]

2715. phosphatidylethanolamine (1-16:0, 2-18:1) transport, ER membrane-lipid particle
   phosphatidylethanolamine (1-16:0, 2-18:1) [endoplasmic reticulum membrane] -> phosphatidylethanolamine (1-16:0, 2-18:1) [lipid particle]

2716. phosphatidylethanolamine (1-16:0, 2-18:1) transport, ER membrane-lipid particle (reversible)
   phosphatidylethanolamine (1-16:0, 2-18:1) [lipid particle] -> phosphatidylethanolamine (1-16:0, 2-18:1) [endoplasmic reticulum membrane]

2717. phosphatidylethanolamine (1-16:0, 2-18:1) transport, ER membrane-cell envelope
   phosphatidylethanolamine (1-16:0, 2-18:1) [endoplasmic reticulum membrane] -> phosphatidylethanolamine (1-16:0, 2-18:1) [cell envelope]
   Genes: DRS2 [YAL026C]

2718. phosphatidylethanolamine (1-16:0, 2-18:1) transport, ER membrane-cell envelope (reversible)
   phosphatidylethanolamine (1-16:0, 2-18:1) [cell envelope] -> phosphatidylethanolamine (1-16:0, 2-18:1) [endoplasmic reticulum membrane]
   Genes: DRS2 [YAL026C]

2719. phosphatidylethanolamine (1-16:0, 2-18:1) transport, mitochondrial membrane-ER membrane (reversible)
   phosphatidylethanolamine (1-16:0, 2-18:1) [endoplasmic reticulum membrane] -> phosphatidylethanolamine (1-16:0, 2-18:1) [mitochondrial membrane]

2720. phosphatidylethanolamine (1-16:0, 2-18:1) transport, mitochondrial membrane-ER membrane
   phosphatidylethanolamine (1-16:0, 2-18:1) [mitochondrial membrane] -> phosphatidylethanolamine (1-16:0, 2-18:1) [endoplasmic reticulum membrane]

2721. phosphatidylethanolamine (1-16:0, 2-18:1) transport, Golgi membrane-ER membrane (reversible)
   phosphatidylethanolamine (1-16:0, 2-18:1) [endoplasmic reticulum membrane] -> phosphatidylethanolamine (1-16:0, 2-18:1) [Golgi membrane]
   Genes: DRS2 [YAL026C]

2722. phosphatidylethanolamine (1-16:0, 2-18:1) transport, Golgi membrane-ER membrane
   phosphatidylethanolamine (1-16:0, 2-18:1) [Golgi membrane] -> phosphatidylethanolamine (1-16:0, 2-18:1) [endoplasmic reticulum membrane]
   Genes: DRS2 [YAL026C]

2723. phosphatidylethanolamine (1-16:0, 2-18:1) transport, vacuolar membrane-ER membrane (reversible)
   phosphatidylethanolamine (1-16:0, 2-18:1) [endoplasmic reticulum membrane] -> phosphatidylethanolamine (1-16:0, 2-18:1) [vacuolar membrane]

2724. phosphatidylethanolamine (1-16:0, 2-18:1) transport, vacuolar membrane-ER membrane
   phosphatidylethanolamine (1-16:0, 2-18:1) [vacuolar membrane] -> phosphatidylethanolamine (1-16:0, 2-18:1) [endoplasmic reticulum membrane]

2725. phosphatidylethanolamine (1-16:1, 2-18:1) transport, ER membrane-lipid particle
   phosphatidylethanolamine (1-16:1, 2-18:1) [endoplasmic reticulum membrane] -> phosphatidylethanolamine (1-16:1, 2-18:1) [lipid particle]

2726. phosphatidylethanolamine (1-16:1, 2-18:1) transport, ER membrane-lipid particle (reversible)
   phosphatidylethanolamine (1-16:1, 2-18:1) [lipid particle] -> phosphatidylethanolamine (1-16:1, 2-18:1) [endoplasmic reticulum membrane]

2727. phosphatidylethanolamine (1-16:1, 2-18:1) transport, ER membrane-cell envelope
   phosphatidylethanolamine (1-16:1, 2-18:1) [endoplasmic reticulum membrane] -> phosphatidylethanolamine (1-16:1, 2-18:1) [cell envelope]
   Genes: DRS2 [YAL026C]

2728. phosphatidylethanolamine (1-16:1, 2-18:1) transport, ER membrane-cell envelope (reversible)
   phosphatidylethanolamine (1-16:1, 2-18:1) [cell envelope] -> phosphatidylethanolamine (1-16:1, 2-18:1) [endoplasmic reticulum membrane]
   Genes: DRS2 [YAL026C]

2729. phosphatidylethanolamine (1-16:1, 2-18:1) transport, mitochondrial membrane-ER membrane (reversible)
   phosphatidylethanolamine (1-16:1, 2-18:1) [endoplasmic reticulum membrane] -> phosphatidylethanolamine (1-16:1, 2-18:1) [mitochondrial membrane]

2730. phosphatidylethanolamine (1-16:1, 2-18:1) transport, mitochondrial membrane-ER membrane
   phosphatidylethanolamine (1-16:1, 2-18:1) [mitochondrial membrane] -> phosphatidylethanolamine (1-16:1, 2-18:1) [endoplasmic reticulum membrane]

2731. phosphatidylethanolamine (1-16:1, 2-18:1) transport, Golgi membrane-ER membrane (reversible)
   phosphatidylethanolamine (1-16:1, 2-18:1) [endoplasmic reticulum membrane] -> phosphatidylethanolamine (1-16:1, 2-18:1) [Golgi membrane]
   Genes: DRS2 [YAL026C]

2732. phosphatidylethanolamine (1-16:1, 2-18:1) transport, Golgi membrane-ER membrane
   phosphatidylethanolamine (1-16:1, 2-18:1) [Golgi membrane] -> phosphatidylethanolamine (1-16:1, 2-18:1) [endoplasmic reticulum membrane]
   Genes: DRS2 [YAL026C]

2733. phosphatidylethanolamine (1-16:1, 2-18:1) transport, vacuolar membrane-ER membrane (reversible)
   phosphatidylethanolamine (1-16:1, 2-18:1) [endoplasmic reticulum membrane] -> phosphatidylethanolamine (1-16:1, 2-18:1) [vacuolar membrane]

2734. phosphatidylethanolamine (1-16:1, 2-18:1) transport, vacuolar membrane-ER membrane
   phosphatidylethanolamine (1-16:1, 2-18:1) [vacuolar membrane] -> phosphatidylethanolamine (1-16:1, 2-18:1) [endoplasmic reticulum membrane]

2735. phosphatidylethanolamine (1-18:0, 2-18:1) transport, ER membrane-lipid particle
   phosphatidylethanolamine (1-18:0, 2-18:1) [endoplasmic reticulum membrane] -> phosphatidylethanolamine (1-18:0, 2-18:1) [lipid particle]

2736. phosphatidylethanolamine (1-18:0, 2-18:1) transport, ER membrane-lipid particle (reversible)
   phosphatidylethanolamine (1-18:0, 2-18:1) [lipid particle] -> phosphatidylethanolamine (1-18:0, 2-18:1) [endoplasmic reticulum membrane]

2737. phosphatidylethanolamine (1-18:0, 2-18:1) transport, ER membrane-cell envelope
   phosphatidylethanolamine (1-18:0, 2-18:1) [endoplasmic reticulum membrane] -> phosphatidylethanolamine (1-18:0, 2-18:1) [cell envelope]
   Genes: DRS2 [YAL026C]

2738. phosphatidylethanolamine (1-18:0, 2-18:1) transport, ER membrane-cell envelope (reversible)
   phosphatidylethanolamine (1-18:0, 2-18:1) [cell envelope] -> phosphatidylethanolamine (1-18:0, 2-18:1) [endoplasmic reticulum membrane]
   Genes: DRS2 [YAL026C]

2739. phosphatidylethanolamine (1-18:0, 2-18:1) transport, mitochondrial membrane-ER membrane (reversible)
   phosphatidylethanolamine (1-18:0, 2-18:1) [endoplasmic reticulum membrane] -> phosphatidylethanolamine (1-18:0, 2-18:1) [mitochondrial membrane]

2740. phosphatidylethanolamine (1-18:0, 2-18:1) transport, mitochondrial membrane-ER membrane
   phosphatidylethanolamine (1-18:0, 2-18:1) [mitochondrial membrane] -> phosphatidylethanolamine (1-18:0, 2-18:1) [endoplasmic reticulum membrane]

2741. phosphatidylethanolamine (1-18:0, 2-18:1) transport, Golgi membrane-ER membrane (reversible)
   phosphatidylethanolamine (1-18:0, 2-18:1) [endoplasmic reticulum membrane] -> phosphatidylethanolamine (1-18:0, 2-18:1) [Golgi membrane]
   Genes: DRS2 [YAL026C]

2742. phosphatidylethanolamine (1-18:0, 2-18:1) transport, Golgi membrane-ER membrane
   phosphatidylethanolamine (1-18:0, 2-18:1) [Golgi membrane] -> phosphatidylethanolamine (1-18:0, 2-18:1) [endoplasmic reticulum membrane]
   Genes: DRS2 [YAL026C]

2743. phosphatidylethanolamine (1-18:0, 2-18:1) transport, vacuolar membrane-ER membrane (reversible)
   phosphatidylethanolamine (1-18:0, 2-18:1) [endoplasmic reticulum membrane] -> phosphatidylethanolamine (1-18:0, 2-18:1) [vacuolar membrane]

2744. phosphatidylethanolamine (1-18:0, 2-18:1) transport, vacuolar membrane-ER membrane
   phosphatidylethanolamine (1-18:0, 2-18:1) [vacuolar membrane] -> phosphatidylethanolamine (1-18:0, 2-18:1) [endoplasmic reticulum membrane]

2745. phosphatidylethanolamine (1-18:1, 2-18:1) transport, ER membrane-lipid particle
   phosphatidylethanolamine (1-18:1, 2-18:1) [endoplasmic reticulum membrane] -> phosphatidylethanolamine (1-18:1, 2-18:1) [lipid particle]

2746. phosphatidylethanolamine (1-18:1, 2-18:1) transport, ER membrane-lipid particle (reversible)
   phosphatidylethanolamine (1-18:1, 2-18:1) [lipid particle] -> phosphatidylethanolamine (1-18:1, 2-18:1) [endoplasmic reticulum membrane]

2747. phosphatidylethanolamine (1-18:1, 2-18:1) transport, ER membrane-cell envelope
   phosphatidylethanolamine (1-18:1, 2-18:1) [endoplasmic reticulum membrane] -> phosphatidylethanolamine (1-18:1, 2-18:1) [cell envelope]
   Genes: DRS2 [YAL026C]

2748. phosphatidylethanolamine (1-18:1, 2-18:1) transport, ER membrane-cell envelope (reversible)
   phosphatidylethanolamine (1-18:1, 2-18:1) [cell envelope] -> phosphatidylethanolamine (1-18:1, 2-18:1) [endoplasmic reticulum membrane]
   Genes: DRS2 [YAL026C]